Proline biosynthesis in Candidatus Thioglobus autotrophicus

Genome GCF_001293165.1 (Gammaproteobacteria); 3 of 4 orthologous groups present.

- ProB, Glutamate 5-kinase (COG0263; EC 2.7.2.11): SP60_RS00795 (WP_053950832.1, 256 aa)
  L-glutamate + ATP = L-glutamyl 5-phosphate + ADP
- ProA, Gamma-glutamyl phosphate reductase (COG0014; EC 1.2.1.41): SP60_RS05050 (WP_053951587.1, 419 aa)
  L-glutamate 5-semialdehyde + phosphate + NADP(+) = L-glutamyl 5-phosphate + NADPH + H(+)
- ProC, Pyrroline-5-carboxylate reductase (COG0345; EC 1.5.1.2): SP60_RS04790 (WP_053951539.1, 276 aa)
  (1) L-proline + NAD(+) = (S)-1-pyrroline-5-carboxylate + NADH + 2 H(+). (2) L-proline + NADP(+) = (S)-1-pyrroline-5-carboxylate + NADPH + 2 H(+)
Not found in this genome: OCDMu (COG2423)
